# RNA biosynthesis > transcriptional regulation > phosphatase-type transcription factor (DBP)

Organism: Trochodendron aralioides
Source: MapMan bin assignment (PLAZA 5.0)

Genes assigned to this bin (11):
- TAR625G1495
- TAR625G1250
- TAR633G0398
- TAR625G0723
- TAR636G0246
- TAR434G0001
- TAR362G0700
- TAR633G1800
- TAR376G0369
- TAR628G0166
- TAR636G3256

Identifier: 15.5.36
Parent bin: RNA biosynthesis > transcriptional regulation
